Organism: Bos taurus
EC: 3.7.1.2
Copies in the complex: 2

## Reactions catalysed
4-Fumarylacetoacetic acid + Water => Acetoacetic acid + Fumaric acid

Enzyme or complex: Fumarylacetoacetase (FAH, UniProt A7MBC9)